Organism: Columba livia. Proteins placed by automatic annotation (unreviewed entries).

Sub-pathway: phosphatidylglycerol from CDP-diacylglycerol
Step 1 of 2: CDP-diacylglycerol--glycerol-3-phosphate 1-phosphatidyltransferase (EC 2.7.8.5). Genes: PGS1 (A306_00012142, A0A2I0LMU0)
  a CDP-1,2-diacyl-sn-glycerol + sn-glycerol 3-phosphate = a 1,2-diacyl-sn-glycero-3-phospho-(1'-sn-glycero-3'-phosphate) + CMP + H(+) [RHEA:12593]

Pathway: phosphatidylglycerol biosynthesis (phospholipid metabolism) in Columba livia.
